Organism: Jannaschia CCS1, genome GCF_000013565.1 (Alphaproteobacteria); 5 of 5 orthologous groups of one pathway present.

- GcvP1, Glycine cleavage system protein P (pyridoxal-binding), N-terminal domain (COG0403; EC 1.4.4.2): JANN_RS18350 (WP_011456739.1, 943 aa)
  N(6)-[(R)-lipoyl]-L-lysyl-[glycine-cleavage complex H protein] + glycine + H(+) = N(6)-[(R)-S(8)-aminomethyldihydrolipoyl]-L-lysyl-[glycine-cleavage complex H protein] + CO2
- GcvP2, Glycine cleavage system protein P (pyridoxal-binding), C-terminal domain (COG1003; EC 1.4.4.2): JANN_RS18350 (WP_011456739.1, 943 aa)
  N(6)-[(R)-lipoyl]-L-lysyl-[glycine-cleavage complex H protein] + glycine + H(+) = N(6)-[(R)-S(8)-aminomethyldihydrolipoyl]-L-lysyl-[glycine-cleavage complex H protein] + CO2
- GcvT, Glycine cleavage system protein T (aminomethyltransferase) (COG0404; EC 2.1.2.10): JANN_RS04680 (WP_011454044.1, 837 aa), JANN_RS07505 (WP_011454605.1, 801 aa), JANN_RS08085 (WP_011454718.1, 821 aa), JANN_RS11075 (WP_011455307.1, 1009 aa), JANN_RS12035 (WP_011455500.1, 367 aa), JANN_RS12590 (WP_011455609.1, 806 aa), JANN_RS14220 (WP_011455926.1, 802 aa), JANN_RS14445 (WP_011455970.1, 812 aa), JANN_RS17475 (WP_011456566.1, 976 aa), JANN_RS18340 (WP_011456737.1, 366 aa)
  N(6)-[(R)-S(8)-aminomethyldihydrolipoyl]-L-lysyl-[protein] + (6S)-5,6,7,8-tetrahydrofolate = N(6)-[(R)-dihydrolipoyl]-L-lysyl-[protein] + (6R)-5,10-methylene-5,6,7,8-tetrahydrofolate + NH4(+)
- GcvH, Glycine cleavage system protein H (lipoate-binding) (COG0509): JANN_RS18345 (WP_011456738.1, 120 aa)
- Lpd, Dihydrolipoyl dehydrogenase (COG1249; EC 1.8.1.4): JANN_RS03265 (WP_011453770.1, 472 aa), JANN_RS04250 (WP_011453962.1, 462 aa), JANN_RS08715 (WP_011454842.1, 465 aa), JANN_RS10460 (WP_011455185.1, 438 aa), JANN_RS16085 (WP_011456295.1, 484 aa)
  N(6)-[(R)-dihydrolipoyl]-L-lysyl-[protein] + NAD(+) = N(6)-[(R)-lipoyl]-L-lysyl-[protein] + NADH + H(+)

Pathway or system: Glycine cleavage.
